Organism: Triticum dicoccoides
Source: MapMan bin assignment (PLAZA 5.0)

Genes assigned to this bin (26):
LOC119316428, LOC119317782, LOC119319605, LOC119324049, LOC119324724, LOC119327730, LOC119330228, LOC119331470, LOC119338487, LOC119341596, LOC119359691, LOC119359737, LOC119368023, LOC119368024, LOC119368065, LOC119368066, TRIDC2AG053180, TRIDC2AG053230, TRIDC2BG058360, TRIDC4AG008690, TRIDC4BG042390, TRIDC6AG044970, TRIDC6BG052620, TRIDC6BG052640, TRIDC7AG025610,
TRIDC7BG016090

MapMan bin: Lipid metabolism > lipid droplet-associated activities > peroxygenase (CALEOSIN/CLO/PXG)
Identifier: 5.9.3
Parent bin: Lipid metabolism > lipid droplet-associated activities
